A KEGG organism pathway
Organism: Enterococcus silesiacus (Prokaryotes > Bacteria > Bacilli > Enterococcus)
Genes are placed on KEGG's reference pathway by orthology. The organism may not use every step.

Genes
* ATZ33_14565: DNA mismatch repair protein MutS [K03555]
* ATZ33_05170: DNA mismatch repair protein MutS [K07456]
* ATZ33_02160: mannonate oxidoreductase [K07456]
* ATZ33_14570: DNA mismatch repair protein MutL [K03572]
* ATZ33_08390: ATP-dependent DNA helicase PcrA [K03657; EC 5.6.2.4]
* ATZ33_17005: helicase [K03657; EC 5.6.2.4]
* ATZ33_17570: exodeoxyribonuclease VII large subunit [K03601; EC 3.1.11.6]
* ATZ33_17575: exodeoxyribonuclease VII small subunit [K03602; EC 3.1.11.6]
* ATZ33_04630: single-stranded-DNA-specific exonuclease RecJ [K07462; EC 3.1.-.-]
* ATZ33_13495: single-stranded DNA-binding protein [K03111]
* dnaE (ATZ33_05610): DNA polymerase III subunit alpha [K02337; EC 2.7.7.7]
* polC (ATZ33_05185): DNA polymerase III subunit alpha [K03763; EC 2.7.7.7]
* ATZ33_13640: DNA polymerase III subunit beta [K02338; EC 2.7.7.7]
* ATZ33_09210: DNA polymerase III subunit gamma/tau [K02343; EC 2.7.7.7]
* ATZ33_05520: DNA polymerase III subunit delta [K02340; EC 2.7.7.7]
* ATZ33_09160: DNA polymerase III subunit delta' [K02341; EC 2.7.7.7]
* ATZ33_08970: exonuclease [K02342; EC 2.7.7.7]
* ligA (ATZ33_08385): aromatic ring-opening dioxygenase LigA [K01972; EC 6.5.1.2]

Name of this pathway: Mismatch repair - Enterococcus silesiacus
KEGG pathway ess03430
Class: Genetic Information Processing > Replication and repair
